Dopamine biosynthesis in Rhabdornis inornatus

Class: Catecholamine biosynthesis. Proteins placed by automatic annotation (unreviewed entries).

Other members. Genes: Th_1 (RHAINO_R06764, A0A7K9LJK8)
